# Biosynthesis of unsaturated fatty acids - Candidatus Uabimicrobium helgolandensis
KEGG pathway uhl01040
Organism: Candidatus Uabimicrobium helgolandensis (Prokaryotes > Bacteria > Planctomycetota > Uabimicrobium)
Projected from a reference pathway through KEGG orthologs, so not all of it need apply to this organism.
Class: Metabolism > Lipid metabolism

[Reactions]
  (6Z,9Z,12Z,15Z,18Z,21Z)-Tetracosahexaenoyl-CoA => (2E,6Z,9Z,12Z,15Z,18Z,21Z)-Tetracosaheptaenoyl-CoA. (6Z,9Z,12Z,15Z,18Z,21Z)-Tetracosahexaenoyl-CoA + Oxygen <=> (2E,6Z,9Z,12Z,15Z,18Z,21Z)-Tetracosaheptaenoyl-CoA + Hydrogen peroxide (R07934, EC 1.3.3.6). Catalysed by acyl-CoA oxidase: UABHE_001046.
  (6Z,9Z,12Z,15Z,18Z)-Tetracosapentaenoyl-CoA => (2E,6Z,9Z,12Z,15Z,18Z)-Tetracosahexaenoyl-CoA. (6Z,9Z,12Z,15Z,18Z)-Tetracosapentaenoyl-CoA + Oxygen <=> (2E,6Z,9Z,12Z,15Z,18Z)-Tetracosahexaenoyl-CoA + Hydrogen peroxide (R07950, EC 1.3.3.6). Catalysed by acyl-CoA oxidase: UABHE_001046.
  Palmitoyl-CoA => Hexadecanoic acid. Palmitoyl-CoA + H2O <=> CoA + Hexadecanoic acid (R01274, EC 3.1.2.2, 3.1.2.-). Catalysed by acyl-CoA thioesterase I: UABHE_001598; acyl-CoA thioesterase: UABHE_001239.
  Stearoyl-CoA => Oleoyl-CoA. Stearoyl-CoA + 2 Ferrocytochrome b5 + Oxygen + 2 H+ <=> Oleoyl-CoA + 2 Ferricytochrome b5 + 2 H2O (R02222, EC 1.14.19.1). Catalysed by stearoyl-CoA desaturase (Delta-9 desaturase): UABHE_006707.
  Palmitoyl-CoA => Palmitoleoyl-CoA. Palmitoyl-CoA + 2 Ferrocytochrome b5 + Oxygen + 2 H+ <=> Palmitoleoyl-CoA + 2 Ferricytochrome b5 + 2 H2O (R12173, EC 1.14.19.1). Catalysed by stearoyl-CoA desaturase (Delta-9 desaturase): UABHE_006707.
